Organism: Kytococcus aerolatus. Proteins placed by automatic annotation (unreviewed entries).

Sub-pathway: UDP from UMP (UMPK route)
Step 1 of 1: UMP kinase (EC 2.7.4.22). Genes: pyrH (SAMN05445756_1773, A0A212U1U3)
  UMP + ATP = UDP + ADP [RHEA:24400]

Sub-pathway: CTP from UDP
Step 2 of 2: CTP synthase (glutamine hydrolyzing) (EC 6.3.4.2). Genes: pyrG (SAMN05445756_0004, A0A212SZG8)
  UTP + L-glutamine + ATP + H2O = CTP + L-glutamate + ADP + phosphate + 2 H(+) [RHEA:26426]
  UTP + NH4(+) + ATP = CTP + ADP + phosphate + 2 H(+) [RHEA:16597]
  L-glutamine + H2O = L-glutamate + NH4(+) [RHEA:15889]

Pathway: CTP biosynthesis via de novo pathway (pyrimidine metabolism) in Kytococcus aerolatus.
